Clusters of the STRING functional association network
Organism: Aliivibrio wodanis

Mixed, incl. TusA-like domain, and Transposase, IS4-like: CED57259.1, tusA, CED70118.1, CED70119.1, CED70120.1, nhaB
Mixed, incl. Transposition, DNA-mediated, and AsnC-type HTH domain: CED57277.1, CED57278.1, CED57365.1, CED57372.1, CED57373.1, CED57409.1, asnC, rsmJ, uppP, CED71058.1, CED71247.1, CED71250.1, CED71739.1, CED71740.1, tesB, CED71742.1, CED72527.1
Mixed, incl. AsnC-type HTH domain, and Transposition, DNA-mediated: CED57365.1, CED57372.1, CED57373.1, CED57409.1, asnC, rsmJ, uppP, CED71058.1, CED71742.1, CED72527.1
AsnC-type HTH domain, and Undecaprenyl-diphosphatase activity: asnC, rsmJ, uppP, CED71742.1, CED72527.1
Mixed, incl. acyl-CoA hydrolase activity, and NUDIX domain: CED71247.1, CED71250.1, CED71739.1, CED71740.1, tesB
Mixed, incl. Cytolysis, and RNA capping: CED56905.1, CED57279.1, yhbY, CED70677.1, CED70678.1, CED70736.1, hlyIII, CED72664.1, CED72665.1, rdoA
Cytolysis, and SpoOM protein: CED56905.1, hlyIII, CED72664.1, CED72665.1, rdoA
Mixed, incl. RNA capping, and Schlafen group 3, DNA/RNA helicase domain: CED57279.1, yhbY, CED70677.1, CED70678.1, CED70736.1
Mixed, incl. Long-chain fatty acyl-CoA binding, and Iron ion homeostasis: CED57422.1, CED57423.1, CED57424.1, ftnA, CED70185.1, yibK, fieF, CED70416.1, CED70649.1, feoA, feoB, CED70894.1, yciA, CED71243.1, CED71244.1, CED71454.1, yciA-2, CED71578.1, CED71579.1, CED71580.1, CED72185.1, CED72186.1, CED72187.1, CED72195.1
Mixed, incl. Iron ion homeostasis, and LonB-like, AAA domain: CED57422.1, CED57423.1, CED57424.1, ftnA, CED70185.1, yibK, fieF, CED70416.1, feoA, feoB, CED70894.1, CED71454.1, CED71578.1, CED71579.1, CED71580.1, CED72185.1, CED72186.1, CED72187.1
Mixed, incl. LonB-like, AAA domain, and Pfam phage integrase family: CED57422.1, CED57423.1, CED57424.1, CED70416.1, CED71454.1, CED71578.1, CED71579.1, CED71580.1, CED72185.1, CED72186.1, CED72187.1
Mixed, incl. Nucleoid-associated protein NdpA, and Integrase, DNA-binding domain superfamily: CED71578.1, CED71579.1, CED71580.1, CED72185.1, CED72186.1, CED72187.1
LonB-like, AAA domain, and OsmC/Ohr family: CED57422.1, CED57423.1, CED57424.1, CED70416.1, CED71454.1
Ferrous iron transmembrane transporter activity, and tRNA nucleoside ribose methylation: yibK, fieF, feoA, feoB, CED70894.1
Long-chain fatty acyl-CoA binding, and Magnesium ion transmembrane transporter activity: CED70649.1, yciA, CED71243.1, CED71244.1, yciA-2, CED72195.1
DNA replication, and Topoisomerase: rnpA, dnaA, dnaN, recF, gyrB, dnaG, parE, parC, holD, holA, rnt, topA, gyrA, dnaX, CED71922.1, dnaE, recJ, holC, ssb, dnaB
Mixed, incl. Dimeric alpha-beta barrel, and Hydrolase activity, hydrolyzing O-glycosyl compounds: CED56708.1, CED56856.1, CED56857.1, CED56858.1, CED56859.1, CED71108.1, CED71109.1, CED71111.1, CED71112.1, CED71416.1, CED71417.1, CED71418.1, CED71419.1, CED71420.1, CED71421.1, qnr, CED71423.1, CED71424.1
Mixed, incl. Pentapeptide repeat, and Chlorhexidine efflux transporter: CED56708.1, CED71416.1, CED71417.1, CED71418.1, CED71419.1, CED71420.1, CED71421.1, qnr, CED71423.1, CED71424.1
Topoisomerase, and DNA replication: rnpA, dnaA, dnaN, recF, gyrB, dnaG, parE, parC, topA, gyrA, recJ, ssb, dnaB
Mixed, incl. Chlorhexidine efflux transporter, and Cucumovirus coat protein, chain A: CED71417.1, CED71418.1, CED71419.1, CED71420.1, CED71421.1
DNA topoisomerase, type IIA-like domain superfamily, and RecF/RecN/SMC, N-terminal: rnpA, dnaA, dnaN, recF, gyrB, parE, parC, gyrA
Mixed, incl. Amino acid transport, and Organic cation transport: CED56677.1, CED56705.1, CED56706.1, proX, proW, proV, CED56870.1, CED56934.1, CED56935.1, CED57056.1, CED57057.1, CED57058.1, CED57059.1, CED57734.1, CED57735.1, CED57785.1, CED57839.1, betI, betB, betA, CED57850.1, CED57851.1, CED57852.1, CED57854.1, CED57855.1, CED70104.1, CED70105.1, CED70106.1, CED71107.1, CED71171.1, aapJ, aapQ, aapM, aapP, aotM, aotQ, aotJ, aotP
Mixed, incl. Amino acid ABC transporter, permease protein, 3-TM domain, and Ligand-gated channel activity: CED56677.1, CED56705.1, CED56706.1, CED57056.1, CED57057.1, CED57058.1, CED57059.1, CED57734.1, CED57735.1, CED57785.1, CED70104.1, CED70105.1, CED70106.1, CED71107.1, CED71171.1, aapJ, aapQ, aapM, aapP, aotM, aotQ, aotJ, aotP
Amino acid ABC transporter, permease protein, 3-TM domain, and ABC-type amino acid transport system, ATPase component, HisP-type: CED57056.1, CED57057.1, CED57058.1, CED57059.1, CED70104.1, CED70105.1, CED70106.1, aapJ, aapQ, aapM, aapP, aotM, aotQ, aotJ, aotP
ABC transporter membrane protein permease protein ArtM/GltK/GlnP/TcyL/YhdX-like, and ABC-type amino acid transport system, ATPase component, HisP-type: CED57056.1, CED57057.1, CED57058.1, CED57059.1, CED70104.1, CED70105.1, CED70106.1
Bacterial extracellular solute-binding proteins, family 3, and ABC transporter substrate binding protein: CED56677.1, CED56705.1, CED56706.1, CED57785.1, CED71107.1
Mixed, incl. Organic cation transport, and Choline metabolic process: proX, proW, proV, CED56870.1, CED57839.1, betI, betB, betA, CED57850.1, CED57851.1, CED57852.1, CED57854.1, CED57855.1
ABC-type glycine betaine transport system, substrate-binding domain, and Glycine betaine transport: proX, proW, proV, CED57839.1, CED57850.1, CED57851.1, CED57852.1
Amide transport, and ABC transporter type 1, GsiC-like, N-terminal domain: sapF, sapD, sapC, sapB, sapA, CED57680.1, CED57681.1, CED57682.1, CED57683.1, CED57684.1, CED57685.1, CED57686.1, CED70546.1, CED70547.1, CED70548.1, CED70549.1, CED70550.1, yejB, yejE, CED70753.1, CED70754.1, CED70755.1, oppF, oppD, oppC, oppB, oppA, CED72636.1, CED72637.1, CED72638.1, CED72639.1
Amide transport, and ABC transporter type 1, GsiC-like, N-terminal domain: sapF, sapD, sapC, sapB, sapA, CED70546.1, CED70547.1, CED70548.1, CED70549.1, CED70550.1, yejB, yejE, CED70753.1, CED70754.1, CED70755.1, oppF, oppD, oppC, oppB, oppA, CED72636.1, CED72637.1, CED72638.1, CED72639.1
Amide transport, and ABC transporter type 1, GsiC-like, N-terminal domain: sapF, sapD, sapC, sapB, sapA, CED70546.1, CED70547.1, CED70548.1, CED70549.1, CED70550.1, oppF, oppD, oppC, oppB, oppA, CED72636.1, CED72637.1, CED72638.1, CED72639.1
Mixed, incl. Oligopeptide/dipeptide ABC transporter, C-terminal, and ABC transporter type 1, GsiC-like, N-terminal domain: CED70546.1, CED70547.1, CED70548.1, CED70549.1, CED70550.1, oppF, oppD, oppC, oppB, oppA, CED72636.1, CED72637.1, CED72638.1, CED72639.1
Oligopeptide/dipeptide transporter, C-terminal region, and Solute-binding protein family 5, conserved site: CED70546.1, CED70547.1, CED70548.1, CED70549.1, CED70550.1
beta-Lactam resistance: oppF, oppD, oppC, oppB, oppA
Cationic antimicrobial peptide (CAMP) resistance: sapF, sapD, sapC, sapB, sapA
Oligopeptide/dipeptide ABC transporter, C-terminal, and Peptide/nickel binding protein, MppA-type: yejB, yejE, CED70753.1, CED70754.1, CED70755.1
Mixed, incl. Protein of unknown function (DUF1538), and Oligopeptide/dipeptide ABC transporter, C-terminal: CED57680.1, CED57681.1, CED57682.1, CED57683.1, CED57684.1, CED57685.1, CED57686.1
DNA helicase DnaB, N-terminal/DNA primase DnaG, C-terminal, and DHH family: dnaG, topA, recJ, ssb, dnaB
Mixed, incl. Polyamine transport, and Imelysin: CED57867.1, CED57868.1, CED57869.1, CED57870.1, CED57871.1, CED57872.1, CED57873.1, fbpA, fbpB, fbpC, CED70632.1, mbaA, nspS1, nspS2, CED71267.1, CED71268.1, CED71269.1, CED71270.1, potD, potD-2, potC, potB, potA, CED71434.1, CED71435.1, CED71436.1
Mixed, incl. Polyamine transport, and Binding-protein-dependent transport system inner membrane component: CED57867.1, CED57868.1, CED57869.1, CED57870.1, CED57871.1, CED57872.1, CED57873.1, CED70632.1, mbaA, nspS1, nspS2, potD, potD-2, potC, potB, potA, CED71434.1, CED71435.1, CED71436.1
